A KEGG organism pathway
Organism: Tuber melanosporum (Eukaryotes > Fungi > Ascomycetes > Pezizomycetes)
The steps and any description are KEGG's general ones. This genome's genes are matched to them by orthology.

Reactions
* D-Glucuronate <=> L-Gulonate. L-Gulonate + NADP+ <=> D-Glucuronate + NADPH + H+ (R01481, EC 1.1.1.2). Catalysed by alcohol dehydrogenase (NADP+): GSTUM_00001645001.
* myo-Inositol => D-Glucuronate. myo-Inositol + Oxygen <=> D-Glucuronate + H2O (R01184, EC 1.13.99.1). Catalysed by inositol oxygenase: GSTUM_00008252001.
* D-Glucuronolactone <=> D-Glucarate. D-Glucuronolactone + NAD+ + 2 H2O <=> D-Glucarate + NADH + H+ (R02957, EC 1.2.1.3). Catalysed by aldehyde dehydrogenase (NAD+): GSTUM_00004330001.
* 2,5-Dioxopentanoate <=> 2-Oxoglutarate. 2,5-Dioxopentanoate + NADP+ + H2O <=> 2-Oxoglutarate + NADPH + H+ (R00264, EC 1.2.1.3). Catalysed by aldehyde dehydrogenase (NAD+): GSTUM_00004330001.
* D-Arabinono-1,4-lactone => Dehydro-D-arabinono-1,4-lactone. D-Arabinono-1,4-lactone + Oxygen <=> Dehydro-D-arabinono-1,4-lactone + Hydrogen peroxide (R02715, EC 1.1.3.37). Catalysed by D-arabinono-1,4-lactone oxidase: GSTUM_00000898001.

Name of this pathway: Ascorbate and aldarate metabolism - Tuber melanosporum
KEGG pathway tml00053
Class: Metabolism > Carbohydrate metabolism
